Organism: Ustilago bromivora. Proteins placed by automatic annotation (unreviewed entries).

Member: UDP-N-acetylglucosamine--dolichyl-phosphate N-acetylglucosaminephosphotransferase (EC 2.7.8.15). Genes: UBRO2_05127 (A0A8H8QQX8)
  a di-trans,poly-cis-dolichyl phosphate + UDP-N-acetyl-alpha-D-glucosamine = an N-acetyl-alpha-D-glucosaminyl-diphospho-di-trans,poly-cis-dolichol + UMP [RHEA:13289]
Member: dolichyldiphosphatase (EC 3.6.1.43). Genes: UBRO2_05630 (A0A8H8QSB3)
  a di-trans,poly-cis-dolichyl diphosphate + H2O = a di-trans,poly-cis-dolichyl phosphate + phosphate + H(+) [RHEA:14385]
Member: dolichyl-phosphate-mannose--protein mannosyltransferase (EC 2.4.1.109). Genes: UBRO2_05812 (A0A1K0GC98), UBRO2_03597 (A0A1K0GDZ4)
  a di-trans,poly-cis-dolichyl beta-D-mannosyl phosphate + L-seryl-[protein] = 3-O-(alpha-D-mannosyl)-L-seryl-[protein] + a di-trans,poly-cis-dolichyl phosphate + H(+) [RHEA:17377]
  a di-trans,poly-cis-dolichyl beta-D-mannosyl phosphate + L-threonyl-[protein] = 3-O-(alpha-D-mannosyl)-L-threonyl-[protein] + a di-trans,poly-cis-dolichyl phosphate + H(+) [RHEA:53396]
Member: dolichyl-phosphate beta-D-mannosyltransferase (EC 2.4.1.83). Genes: UBRO2_01312 (A0A1K0G2F4)
  a di-trans,poly-cis-dolichyl phosphate + GDP-alpha-D-mannose = a di-trans,poly-cis-dolichyl beta-D-mannosyl phosphate + GDP [RHEA:21184]
Member: dolichyl-diphosphooligosaccharide--protein glycotransferase (EC 2.4.99.18). Genes: UBRO2_02692 (A0A1K0GBV4)
  a di-trans,poly-cis-dolichyl diphosphooligosaccharide + L-asparaginyl-[protein] = N(4)-(oligosaccharide-(1->4)-N-acetyl-beta-D-glucosaminyl-(1->4)-N-acetyl-beta-D-glucosaminyl)-L-asparaginyl-[protein] + a di-trans,poly-cis-dolichyl diphosphate + H(+) [RHEA:22980]
Member: GDP-Man:Man1GlcNAc2-PP-dolichol alpha-1,3-mannosyltransferase (EC 2.4.1.132); GDP-Man:Man2GlcNAc2-PP-dolichol alpha-1,6-mannosyltransferase (EC 2.4.1.257). Genes: UBRO2_00590 (A0A8H8QJN1)
  a beta-D-Man-(1->4)-beta-D-GlcNAc-(1->4)-alpha-D-GlcNAc-diphospho-di-trans,poly-cis-dolichol + GDP-alpha-D-mannose = an alpha-D-Man-(1->3)-beta-D-Man-(1->4)-beta-D-GlcNAc-(1->4)-alpha-D-GlcNAc-diphospho-di-trans,poly-cis-dolichol + GDP + H(+) [RHEA:29515]
  an alpha-D-Man-(1->3)-beta-D-Man-(1->4)-beta-D-GlcNAc-(1->4)-alpha-D-GlcNAc-diphospho-di-trans,poly-cis-dolichol + GDP-alpha-D-mannose = an alpha-D-Man-(1->3)-[alpha-D-Man-(1->6)]-beta-D-Man-(1->4)-beta-D-GlcNAc-(1->4)-alpha-D-GlcNAc-diphospho-di-trans,poly-cis-dolichol + GDP + H(+) [RHEA:29519]
Member: dolichyl-P-Man:Man5GlcNAc2-PP-dolichol alpha-1,3-mannosyltransferase (EC 2.4.1.258). Genes: UBRO2_04385 (A0A1K0HG67)
  an alpha-D-Man-(1->2)-alpha-D-Man-(1->2)-alpha-D-Man-(1->3)-[alpha-D-Man-(1->6)]-beta-D-Man-(1->4)-beta-D-GlcNAc-(1->4)-alpha-D-GlcNAc-diphospho-di-trans,poly-cis-dolichol + a di-trans,poly-cis-dolichyl beta-D-mannosyl phosphate = an alpha-D-Man-(1->2)-alpha-D-Man-(1->2)-alpha-D-Man-(1->3)-[alpha-D-Man-(1->3)-alpha-D-Man-(1->6)]-beta-D-Man-(1->4)-beta-D-GlcNAc-(1->4)-alpha-D-GlcNAc-diphospho-di-trans,poly-cis-dolichol + a di-trans,poly-cis-dolichyl phosphate + H(+) [RHEA:29527]
Member: dolichyl-P-Man:Man7GlcNAc2-PP-dolichol alpha-1,6-mannosyltransferase (EC 2.4.1.260). Genes: UBRO2_02812 (A0A8H8QLS1)
  an alpha-D-Man-(1->2)-alpha-D-Man-(1->2)-alpha-D-Man-(1->3)-[alpha-D-Man-(1->2)-alpha-D-Man-(1->3)-alpha-D-Man-(1->6)]-beta-D-Man-(1->4)-beta-D-GlcNAc-(1->4)-alpha-D-GlcNAc-diphospho-di-trans,poly-cis-dolichol + a di-trans,poly-cis-dolichyl beta-D-mannosyl phosphate = an alpha-D-Man-(1->2)-alpha-D-Man-(1->2)-alpha-D-Man-(1->3)-[alpha-D-Man-(1->2)-alpha-D-Man-(1->3)-[alpha-D-Man-(1->6)]-alpha-D-Man-(1->6)]-beta-D-Man-(1->4)-beta-D-GlcNAc-(1->4)-alpha-D-GlcNAc-diphospho-di-trans,poly-cis-dolichol + a di-trans,poly-cis-dolichyl phosphate + H(+) [RHEA:29535]
Member: dolichyl-P-Glc:Glc1Man9GlcNAc2-PP-dolichol alpha-1,3-glucosyltransferase (EC 2.4.1.265). Genes: UBRO2_01411 (A0A8H8TQ24)
  an alpha-D-Glc-(1->3)-alpha-D-Man-(1->2)-alpha-D-Man-(1->2)-alpha-D-Man-(1->3)-[alpha-D-Man-(1->2)-alpha-D-Man-(1->3)-[alpha-D-Man-(1->2)-alpha-D-Man-(1->6)]-alpha-D-Man-(1->6)]-beta-D-Man-(1->4)-beta-D-GlcNAc-(1->4)-alpha-D-GlcNAc-diphospho-di-trans,poly-cis-dolichol + a di-trans,poly-cis-dolichyl beta-D-glucosyl phosphate = an alpha-D-Glc-(1->3)-alpha-D-Glc-(1->3)-alpha-D-Man-(1->2)-alpha-D-Man-(1->2)-alpha-D-Man-(1->3)-[alpha-D-Man-(1->2)-alpha-D-Man-(1->3)-[alpha-D-Man-(1->2)-alpha-D-Man-(1->6)]-alpha-D-Man-(1->6)]-beta-D-Man-(1->4)-beta-D-GlcNAc-(1->4)-alpha-D-GlcNAc-diphospho-di-trans,poly-cis-dolichol + a di-trans,poly-cis-dolichyl phosphate + H(+) [RHEA:31307]
Member: ditrans,polycis-polyprenyl diphosphate synthase [(2E,6E)-farnesyl diphosphate specific] (EC 2.5.1.87). Genes: UBRO2_03454 (A0A1K0GAM1)
  n isopentenyl diphosphate + (2E,6E)-farnesyl diphosphate = a di-trans,poly-cis-polyprenyl diphosphate + n diphosphate [RHEA:53008]
Member: dolichyl-phosphate-mannose--protein mannosyltransferase (EC 2.4.1.109). Genes: UBRO2_03798 (A0A8H8QNI7)
  a di-trans,poly-cis-dolichyl beta-D-mannosyl phosphate + L-threonyl-[protein] = 3-O-(alpha-D-mannosyl)-L-threonyl-[protein] + a di-trans,poly-cis-dolichyl phosphate + H(+) [RHEA:53396]
  a di-trans,poly-cis-dolichyl beta-D-mannosyl phosphate + L-seryl-[protein] = 3-O-(alpha-D-mannosyl)-L-seryl-[protein] + a di-trans,poly-cis-dolichyl phosphate + H(+) [RHEA:17377]
Other members. Genes: UBRO2_03740 (A0A1K0G0N4), UBRO2_04054 (A0A1K0G330), UBRO2_01471 (A0A1K0GB67), UBRO2_02749 (A0A1K0GCJ5), UBRO2_05310 (A0A1K0GDS3), UBRO2_05462 (A0A1K0HAQ5), UBRO2_05550 (A0A1K0HED5)

Pathway: protein glycosylation (protein modification) in Ustilago bromivora.
